Alpha-ribazole biosynthesis in Acinetobacter defluvii

Class: Nucleoside biosynthesis. Proteins placed by automatic annotation (unreviewed entries).

Sub-pathway: alpha-ribazole from 5,6-dimethylbenzimidazole
Step 1 of 2: nicotinate-nucleotide--dimethylbenzimidazole phosphoribosyltransferase (EC 2.4.2.21). Genes: cobT (DJ533_09230, A0A2S2FCN4)
  5,6-dimethylbenzimidazole + nicotinate beta-D-ribonucleotide = alpha-ribazole 5'-phosphate + nicotinate + H(+) [RHEA:11196]
